Organism: Mixta gaviniae DSM 22758, genome GCF_002953195.1 (Gammaproteobacteria); 15 of 15 orthologous groups of one pathway present.

- AccA, Acetyl-CoA carboxylase alpha subunit (COG0825; EC 6.4.1.2): C2E15_RS04820 (WP_104956363.1, 319 aa)
  hydrogencarbonate + acetyl-CoA + ATP = malonyl-CoA + ADP + phosphate + H(+)
- AccB, Biotin carboxyl carrier protein (COG0511): C2E15_RS02370 (WP_104955968.1, 155 aa)
- AccC, Biotin carboxylase (COG0439; EC 6.3.4.14): C2E15_RS02365 (WP_104955967.1, 449 aa)
  N(6)-biotinyl-L-lysyl-[protein] + hydrogencarbonate + ATP = N(6)-carboxybiotinyl-L-lysyl-[protein] + ADP + phosphate + H(+)
- AccD, Acetyl-CoA carboxylase beta subunit (COG0777; EC 6.4.1.2): C2E15_RS14625 (WP_104958023.1, 303 aa), C2E15_RS17660 (WP_104958531.1, 277 aa)
  hydrogencarbonate + acetyl-CoA + ATP = malonyl-CoA + ADP + phosphate + H(+)
- FabD, Malonyl CoA-acyl carrier protein transacylase (COG0331; EC 2.3.1.39): C2E15_RS08310 (WP_104956949.1, 309 aa), C2E15_RS17640 (WP_104958527.1, 300 aa)
  holo-[ACP] + malonyl-CoA = malonyl-[ACP] + CoA
- FabH, 3-oxoacyl-[acyl-carrier-protein] synthase III (COG0332; EC 2.3.1.41;EC 2.3.1.180): C2E15_RS08305 (WP_104956948.1, 317 aa)
  a fatty acyl-[ACP] + malonyl-[ACP] + H(+) = a 3-oxoacyl-[ACP] + holo-[ACP] + CO2; malonyl-[ACP] + acetyl-CoA + H(+) = 3-oxobutanoyl-[ACP] + CO2 + CoA
- FabG, 3-oxoacyl-[acyl-carrier-protein] reductase (COG1028; EC 1.1.1.100): C2E15_RS00990 (WP_104955753.1, 252 aa), C2E15_RS05495 (WP_104956472.1, 285 aa), C2E15_RS07070 (WP_104956742.1, 260 aa), C2E15_RS07120 (WP_104956751.1, 249 aa), C2E15_RS08315 (WP_104956950.1, 244 aa), C2E15_RS09225 (WP_104957103.1, 250 aa), C2E15_RS09545 (WP_245912373.1, 342 aa), C2E15_RS09595 (WP_104957169.1, 253 aa), C2E15_RS10265 (WP_104957277.1, 259 aa), C2E15_RS11295 (WP_104957455.1, 253 aa), C2E15_RS13110 (WP_104957761.1, 285 aa), C2E15_RS14270 (WP_104957961.1, 253 aa), C2E15_RS14300 (WP_104957967.1, 249 aa), C2E15_RS16585 (WP_104958345.1, 254 aa), C2E15_RS17735 (WP_104958545.1, 297 aa), C2E15_RS21130 (WP_104959014.1, 257 aa)
  a (3R)-hydroxyacyl-[ACP] + NADP(+) = a 3-oxoacyl-[ACP] + NADPH + H(+)
- FabA, 3-hydroxymyristoyl/3-hydroxydecanoyl-[acyl carrier protein] dehydratase (COG0764; EC 4.2.1.59): C2E15_RS04795 (WP_104956358.1, 151 aa), C2E15_RS07815 (WP_104956867.1, 172 aa)
  a (3R)-hydroxyacyl-[ACP] = a (2E)-enoyl-[ACP] + H2O
- FabI, Enoyl-[acyl-carrier-protein] reductase (COG0623; EC 1.3.1.9): C2E15_RS11115 (WP_104957421.1, 262 aa)
  a 2,3-saturated acyl-[ACP] + NAD(+) = a (2E)-enoyl-[ACP] + NADH + H(+)
- FabB, 3-oxoacyl-[acyl-carrier-protein] synthase (COG0304; EC 2.3.1.41): C2E15_RS08325 (WP_104956951.1, 413 aa), C2E15_RS14680 (WP_104958033.1, 405 aa)
  a fatty acyl-[ACP] + malonyl-[ACP] + H(+) = a 3-oxoacyl-[ACP] + holo-[ACP] + CO2
- PaaJ, Acetyl-CoA acetyltransferase (COG0183; EC 2.3.1.9): C2E15_RS14735 (WP_104958039.1, 436 aa), C2E15_RS20075 (WP_104958843.1, 387 aa)
  2 acetyl-CoA = acetoacetyl-CoA + CoA
- FadB, 3-hydroxyacyl-CoA dehydrogenase (COG1250; EC 1.1.1.35): C2E15_RS14730 (WP_104958038.1, 717 aa), C2E15_RS20070 (WP_104958842.1, 728 aa)
  a (3S)-3-hydroxyacyl-CoA + NAD(+) = a 3-oxoacyl-CoA + NADH + H(+)
- CaiD, Enoyl-CoA hydratase/carnithine racemase (COG1024; EC 4.2.1.17;EC 4.2.1.149): C2E15_RS11215 (WP_104957440.1, 288 aa), C2E15_RS14730 (WP_104958038.1, 717 aa), C2E15_RS20070 (WP_104958842.1, 728 aa)
  (1) a 4-saturated-(3S)-3-hydroxyacyl-CoA = a (3E)-enoyl-CoA + H2O. (2) a (3S)-3-hydroxyacyl-CoA = a (2E)-enoyl-CoA + H2O; (R)-carnitinyl-CoA = crotonobetainyl-CoA + H2O
- CaiA, Acyl-CoA dehydrogenase (COG1960; EC 1.3.99.-): C2E15_RS05135 (WP_104956412.1, 815 aa), C2E15_RS18580 (WP_104958685.1, 540 aa)
- AcpP, Acyl carrier protein (COG0236): C2E15_RS08320 (WP_038626777.1, 78 aa)

Pathway or system: Fatty acids biosynthesis.
